Protoheme biosynthesis in Cathartes aura

Class: Porphyrin-containing compound metabolism. Proteins placed by automatic annotation (unreviewed entries).

Sub-pathway: protoheme from protoporphyrin-IX
Step 1 of 1: protoporphyrin ferrochelatase (EC 4.98.1.1). Genes: N323_01473 (A0A091L6P0)
  heme b + 2 H(+) = protoporphyrin IX + Fe(2+) [RHEA:22584]
